Selenocysteinyl-tRNA(Sec) biosynthesis in Thermococcus indicus

Class: Aminoacyl-tRNA biosynthesis. Proteins placed by automatic annotation (unreviewed entries).

Sub-pathway: L-seryl-tRNA(Sec) from L-serine and tRNA(Sec)
Step 1 of 1: serine--tRNA ligase (EC 6.1.1.11). Genes: serS (FH039_09910, A0A4Y5SP22)
  tRNA(Sec) + L-serine + ATP = L-seryl-tRNA(Sec) + AMP + diphosphate + H(+) [RHEA:42580]
  tRNA(Ser) + L-serine + ATP = L-seryl-tRNA(Ser) + AMP + diphosphate + H(+) [RHEA:12292]
